Tyrosine metabolism in Eggerthella lenta C592
Subsystem of AGORA2 Eggerthella lenta C592, a genome-scale metabolic model of Eggerthella lenta C592, version 2.01. It holds 7 reactions and 14 genes.

reaction | equation | compartment | EC | gene rule | PMID
34DHOXPEGOX: 3, 4-Dihydroxyphenylethyleneglycol:NAD+ Oxidoreductase | 3,4-Dihydroxymandelaldehyde + H+ + NADH ⇌ 3,4-Dihydroxyphenylethyleneglycol + NAD+ | cytosol | 1.1.1.1 | Eggerthella_lenta_C592.CDS.831 or Eggerthella_lenta_C592.CDS.831_CDS | -
3HLYTCL: 3-Hydroxy-L-Tyrosine Carboxy-Lyase | L-dopa + H+ → CO2 + Dopamine | cytosol | 4.1.1.28 | Eggerthella_lenta_C592.CDS.285 or Eggerthella_lenta_C592.CDS.285_CDS | -
5C2O3EDDC: 5 carboxy 2 oxohept 3 enedioate decarboxylation | 5-Carboxy-2-oxohept-3-enedioate + H+ → 2-Hydroxyhepta-2-4-dienedioate + CO2 | cytosol | 4.1.1.68 | Eggerthella_lenta_C592.CDS.3106 or Eggerthella_lenta_C592.CDS.3106_CDS | -
PPND: prephenate dehydrogenase | NAD+ + Prephenate → 3-(4-hydroxyphenyl)pyruvate + CO2 + NADH | cytosol | 1.3.1.12 | Eggerthella_lenta_C592.CDS.1928 or Eggerthella_lenta_C592.CDS.1928_CDS | -
TYRTA: Tyrosine Transaminase | 2-Oxoglutarate + L-tyrosine ⇌ 3-(4-hydroxyphenyl)pyruvate + L-glutamate | cytosol | 2.6.1.1, 2.6.1.5, 2.6.1.57, 2.6.1.9 | (Eggerthella_lenta_C592.CDS.3250_CDS or Eggerthella_lenta_C592.CDS.3214 or Eggerthella_lenta_C592.CDS.3214_CDS or Eggerthella_lenta_C592.CDS.3250) or (Eggerthella_lenta_C592.CDS.3214 or Eggerthella_lenta_C592.CDS.3214_CDS) or (unknown gene and (Eggerthella_lenta_C592.CDS.2188 or Eggerthella_lenta_C592.CDS.2188_CDS)) | -
PPND2: PrephenateNADP+ oxidoreductase(decarboxylating) | NADP+ + Prephenate → 3-(4-hydroxyphenyl)pyruvate + CO2 + NADPH | cytosol | 1.3.1.13 | Eggerthella_lenta_C592.CDS.1928 or Eggerthella_lenta_C592.CDS.1928_CDS | -
TYRCBOX: L-Tyrosine Carboxy-Lyase | H+ + L-tyrosine → CO2 + Tyramine | cytosol | 4.1.1.25, 4.1.1.28 | Eggerthella_lenta_C592.CDS.285 or Eggerthella_lenta_C592.CDS.285_CDS | -